# Biosynthesis of various siderophores - Photorhabdus akhurstii
KEGG pathway pakh00975
Organism: Photorhabdus akhurstii (Prokaryotes > Bacteria > Enterobacteria > Photorhabdus)
Genes are placed on KEGG's reference pathway by orthology. The organism may not use every step.
Class: Metabolism > Biosynthesis of other secondary metabolites

## Reactions
- Links L-Aspartate 4-semialdehyde and L-2,4-Diaminobutanoate. L-Glutamate + L-Aspartate 4-semialdehyde <=> 2-Oxoglutarate + L-2,4-Diaminobutanoate (R06977, EC 2.6.1.76). Catalysed by diaminobutyrate-2-oxoglutarate transaminase: B0X70_13435.
- Cadaverine + FADH2 + Oxygen <=> N-Hydroxycadaverine + FAD + H2O (R13598, EC 1.14.13.-). Catalysed by putrescine/cadaverine/1,3-diaminopropane N-hydroxylase: B0X70_23385.

## Other genes on the map
- B0X70_23380: decarboxylase [K28682; EC 4.1.1.18]
